# Mismatch repair - Methylobacterium indicum
KEGG pathway mind03430
Organism: Methylobacterium indicum (Prokaryotes > Bacteria > Alphaproteobacteria > Methylobacterium)
Projected from a reference pathway through KEGG orthologs, so not all of it need apply to this organism.
Class: Genetic Information Processing > Replication and repair

DNA mismatch repair (MMR) is a highly conserved biological pathway that plays a key role in maintaining genomic stability. MMR corrects DNA mismatches generated during DNA replication, thereby preventing mutations from becoming permanent in dividing cells. MMR also suppresses homologous recombination and was recently shown to play a role in DNA damage signaling. Defects in MMR are associated with genome-wide instability, predisposition to certain types of cancer including HNPCC, resistance to certain chemotherapeutic agents, and abnormalities in meiosis and sterility in mammalian systems. The Escherichia coli MMR pathway has been extensively studied and is well characterized. In E. coli, the mismatch-activated MutS-MutL-ATP complex licenses MutH to incise the nearest unmethylated GATC sequence. UvrD and an exonuclease generate a gap. This gap is filled by pol III and DNA ligase. The GATC sites are then methylated by Dam. Several human MMR proteins have been identified based on their homology to E. coli MMR proteins. These include human homologs of MutS and MutL. Although E. coli MutS and MutL proteins are homodimers, human MutS and MutL homologs are heterodimers. The role of hemimethylated dGATC sites as a signal for strand discrimination is not conserved from E. coli to human. Human MMR is presumed to be nick-directed in vivo, and is thought to discriminate daughter and template strands using a strand-specific nick.

Genes
mutS (mvi_11650): DNA mismatch repair protein MutS [K03555]
mutL (mvi_45610): DNA mismatch repair protein MutL [K03572]
pcrA (mvi_58350): DNA helicase [K03657; EC 5.6.2.4]
xseA (mvi_21580): exodeoxyribonuclease 7 large subunit [K03601; EC 3.1.11.6]
mvi_48420: hypothetical protein [K03602; EC 3.1.11.6]
recJ (mvi_45370): single-stranded-DNA-specific exonuclease [K07462; EC 3.1.-.-]
mvi_06610: hypothetical protein [K07462; EC 3.1.-.-]
mvi_63020: hypothetical protein [K03111]
mvi_07910: single-stranded DNA-binding protein [K03111]
dnaE (mvi_35920): DNA-directed DNA polymerase [K02337; EC 2.7.7.7]
dnaN (mvi_39720): DNA polymerase III subunit beta [K02338; EC 2.7.7.7]
mvi_07970: DNA polymerase III subunit gamma/tau [K02343; EC 2.7.7.7]
holA (mvi_15180): DNA polymerase III subunit delta [K02340; EC 2.7.7.7]
mvi_26440: DNA polymerase III subunit delta' [K02341; EC 2.7.7.7]
dnaQ_2 (mvi_63080): DNA polymerase III subunit epsilon [K02342; EC 2.7.7.7]
dnaQ_1 (mvi_14630): DNA polymerase III subunit epsilon [K02342; EC 2.7.7.7]
mvi_15240: hypothetical protein [K02342; EC 2.7.7.7]
mvi_25030: hypothetical protein [K02342; EC 2.7.7.7]
mvi_25200: DNA polymerase III subunit epsilon [K02342; EC 2.7.7.7]
mvi_30050: DNA polymerase III subunit chi [K02339; EC 2.7.7.7]
ligA (mvi_25020): DNA ligase [K01972; EC 6.5.1.2]
